A KEGG organism pathway
Organism: Utexia brackfieldae (Prokaryotes > Bacteria > other Gammaproteobacteria > Utexia)
Derived from the reference map by orthology, which does not show that the pathway is active here.
Only part of this genome's gene assignments is listed here.

## Reaction sequence 1
Step 1: L-Glutamate => L-Glutamyl 5-phosphate. ATP + L-Glutamate <=> ADP + L-Glutamyl 5-phosphate (R00239, EC 2.7.2.11). Catalysed by glutamate 5-kinase: proB (RHO15_06650).
Step 2: L-Glutamyl 5-phosphate => L-Glutamate 5-semialdehyde. L-Glutamate 5-semialdehyde + Orthophosphate + NADP+ <=> L-Glutamyl 5-phosphate + NADPH + H+ (R03313, EC 1.2.1.41). Catalysed by glutamate-5-semialdehyde dehydrogenase: proA (RHO15_06655).
Step 3: L-Glutamate 5-semialdehyde <=> (S)-1-Pyrroline-5-carboxylate. L-Glutamate 5-semialdehyde <=> (S)-1-Pyrroline-5-carboxylate + H2O (R03314). Non-enzymatic.
Step 4: (S)-1-Pyrroline-5-carboxylate <=> L-Proline. L-Proline + NADP+ <=> (S)-1-Pyrroline-5-carboxylate + NADPH + H+ (R01251, EC 1.5.1.2). Catalysed by pyrroline-5-carboxylate reductase: proC (RHO15_08210).

## Reaction sequence 2 (genes listed for only part of it)
Step 1: L-Arginine => Agmatine. L-Arginine <=> Agmatine + CO2 (R00566, EC 4.1.1.19). Catalysed by arginine decarboxylase: speA (RHO15_02155).
Step 2: Agmatine => Putrescine. Agmatine + H2O <=> Putrescine + Urea (R01157, EC 3.5.3.11). Catalysed by agmatinase: speB (RHO15_02150).
Step 3: New starting compound: S-Adenosyl-L-methionine => S-Adenosylmethioninamine. Reaction R00178.
Step 4: S-Adenosylmethioninamine + Putrescine => Spermidine. Reaction R01920.

## Further reactions
- (S)-1-Pyrroline-5-carboxylate <=> L-Proline. L-Proline + NAD+ <=> (S)-1-Pyrroline-5-carboxylate + NADH + H+ (R01248, EC 1.5.1.2). Catalysed by pyrroline-5-carboxylate reductase: proC.
- Agmatine => N-Carbamoylputrescine. Agmatine + H2O <=> N-Carbamoylputrescine + Ammonia (R01416, EC 3.5.3.12). Catalysed by agmatine deiminase: aguA (RHO15_08410).
- N-Carbamoylputrescine => Putrescine. N-Carbamoylputrescine + H2O <=> Putrescine + CO2 + Ammonia (R01152, EC 3.5.1.53). Catalysed by N-carbamoylputrescine amidase: aguB (RHO15_08415).
- L-1-Pyrroline-3-hydroxy-5-carboxylate => Hydroxyproline. Hydroxyproline + NAD+ <=> L-1-Pyrroline-3-hydroxy-5-carboxylate + NADH + H+ (R03291, EC 1.5.1.2). Catalysed by pyrroline-5-carboxylate reductase: proC.
- L-1-Pyrroline-3-hydroxy-5-carboxylate => Hydroxyproline. Hydroxyproline + NADP+ <=> L-1-Pyrroline-3-hydroxy-5-carboxylate + NADPH + H+ (R03293, EC 1.5.1.2). Catalysed by pyrroline-5-carboxylate reductase: proC.

The pathway described above: Arginine and proline metabolism - Utexia brackfieldae
KEGG pathway ubr00330
Class: Metabolism > Amino acid metabolism

## Modules complete in this genome
- Proline biosynthesis, glutamate => proline (M00015)
